External stimuli response > pathogen > defense mechanisms > pathogen polygalacturonase inhibitor (PGIP)
Vanilla planifolia, MapMan bin assignment (PLAZA 5.0)

Identifier: 26.9.3.4
Parent bin: External stimuli response > pathogen > defense mechanisms

Genes assigned to this bin (2):
- HPP92_007467
- HPP92_015672
